guanosine ribonucleotides de novo biosynthesis

Organism: Salvia miltiorrhiza Bunge
Source: RedsageCyc enzyme list, placed on PMN pathways by enzyme name (computationally predicted pathway/genome database)

Reaction steps:
1. IMP + H2O + NAD+ <=> XMP + NADH + H+ (EC 1.1.1.205; IMP-DEHYDROG-RXN)
   enzyme: inosine 5'-monophosphate dehydrogenase, encoded by SMIL_00006352
2. XMP + H2O + L-glutamine + ATP => 2 H+ + L-glutamate + GMP + diphosphate + AMP (EC 6.3.5.2; GMP-SYN-GLUT-RXN)
   enzyme: xanthosine-5'-phosphate:L-glutamine amido-ligase (AMP-forming), encoded by SMIL_00029253, SMIL_00003777
3. ATP + GMP <=> ADP + GDP (EC 2.7.4.8; GUANYL-KIN-RXN)
   enzyme: guanylate kinase, encoded by SMIL_00000067, SMIL_00007821, SMIL_00000851
4. ATP + GDP => ADP + GTP (EC 2.7.4.6; GDPKIN-RXN)
   no enzyme is linked to this step in the database

Genes (6): SMIL_00006352, SMIL_00029253, SMIL_00003777, SMIL_00000067, SMIL_00007821, SMIL_00000851

Identifier: PWY-7221
Pathway class: Purine Riboucleotide De Novo Biosynthesis
Part of: superpathway of purine nucleotides de novo biosynthesis I; superpathway of guanosine nucleotides de novo biosynthesis I
Linked pathways: IMP -> Inosine-5'-phosphate Biosynthesis; GDP -> guanosine deoxyribonucleotides de novo biosynthesis I; GTP -> guanosine deoxyribonucleotides de novo biosynthesis II
Evidence in the reference record: experimental

Summary (from the reference record of this pathway):
The first purine nucleotide that is synthesized de novo is IMP. IMP is converted to XMP by the enzyme inosine 5'-monophosphate dehydrogenase, and the latter is converted to the first guanosine nucleotide, GMP, by the action of GMP synthetase, an enzyme that can use either glutamine or ammonia as substrate. GMP is phosphorylated to GDP and subsequently to GTP by the enzymes guanylate kinase and nucleoside diphosphate kinase, respectively. In bacterial systems genetic studies indicate that the majority of de novo purine biosynthetic genes are unlinked but may act as a single unit of regulation controlled by the `purR' repressor protein [PMID 2404765].
